Methylglyoxal degradation in Colletotrichum chlorophyti

Class: Secondary metabolite metabolism. Proteins placed by automatic annotation (unreviewed entries).

Sub-pathway: (R)-lactate from methylglyoxal
Step 1 of 2: lactoylglutathione lyase (EC 4.4.1.5). Genes: CCHL11_04248 (A0A1Q8RLM8)
  (R)-S-lactoylglutathione = methylglyoxal + glutathione [RHEA:19069]
Step 2 of 2: hydroxyacylglutathione hydrolase (EC 3.1.2.6). Genes: CCHL11_08246 (A0A1Q8RJL8)
  an S-(2-hydroxyacyl)glutathione + H2O = a 2-hydroxy carboxylate + glutathione + H(+) [RHEA:21864]
